One subsystem of AGORA2 Turicibacter sanguinis ERR1022367, a genome-scale metabolic model of Turicibacter sanguinis ERR1022367, version 2.01: 4 reactions and 6 genes.

- D-Fructose 1-phosphate <=> Dihydroxyacetone phosphate + D-Glyceraldehyde in the cytosol. D-Fructose 1-Phosphate D-Glyceraldehyde-3-Phosphate-Lyase (EC 4.1.2.13), encoded by ERR1022367.contigs.RAST.CDS.1714. Rhea 30854; KEGG R02568; MetaNetX MNXR99460.
- ATP + D-Fructose => ADP + D-Fructose 6-phosphate + H+ in the cytosol. Hexokinase (D-Fructose:ATP) (EC 2.7.1.1, 2.7.1.4), encoded by ERR1022367.contigs.RAST.CDS.2217 or ERR1022367.contigs.RAST.CDS.2442. KEGG R00867; MetaNetX MNXR100614.
- H2O + mannotriose (beta-1,4) <=> D-Galactose + Melibiose in the cytosol. Alpha-galactosidase (EC 3.2.1.22), encoded by ERR1022367.contigs.RAST.CDS.798 or ERR1022367.contigs.RAST.CDS.701. MetaNetX MNXR79744.
- D-Mannose 1-phosphate <=> D-Mannose 6-phosphate in the cytosol. Phosphomannomutase (EC 5.4.2.8), encoded by ERR1022367.contigs.RAST.CDS.357. Rhea 11143; KEGG R01818; MetaNetX MNXR101729.

Genes: ERR1022367.contigs.RAST.CDS.1714, ERR1022367.contigs.RAST.CDS.2217, ERR1022367.contigs.RAST.CDS.2442, ERR1022367.contigs.RAST.CDS.798, ERR1022367.contigs.RAST.CDS.701, ERR1022367.contigs.RAST.CDS.357

Subsystem: Fructose and mannose metabolism